Organism: Algibacter lectus. Proteins placed by automatic annotation (unreviewed entries).

Member: D-alanine--D-alanine ligase (EC 6.3.2.4). Genes: ddl (DFQ06_0041, A0A090VID1)
  2 D-alanine + ATP = D-alanyl-D-alanine + ADP + phosphate + H(+) [RHEA:11224]
Member: UDP-N-acetylmuramate dehydrogenase (EC 1.3.1.98). Genes: murB (DFQ06_3842, A0A4R8M880)
  UDP-N-acetyl-alpha-D-muramate + NADP(+) = UDP-N-acetyl-3-O-(1-carboxyvinyl)-alpha-D-glucosamine + NADPH + H(+) [RHEA:12248]
Member: glutamate racemase (EC 5.1.1.3). Genes: murI (DFQ06_3487, A0A4R8M974)
  L-glutamate = D-glutamate [RHEA:12813]
Member: UDP-N-acetylmuramoyl-L-alanine--D-glutamate ligase (EC 6.3.2.9). Genes: murD (DFQ06_3571, A0A4R8M6H3)
  UDP-N-acetyl-alpha-D-muramoyl-L-alanine + D-glutamate + ATP = UDP-N-acetyl-alpha-D-muramoyl-L-alanyl-D-glutamate + ADP + phosphate + H(+) [RHEA:16429]
Member: UDP-N-acetylglucosamine 1-carboxyvinyltransferase (EC 2.5.1.7). Genes: murA (DFQ06_0949, A0A090VI04)
  phosphoenolpyruvate + UDP-N-acetyl-alpha-D-glucosamine = UDP-N-acetyl-3-O-(1-carboxyvinyl)-alpha-D-glucosamine + phosphate [RHEA:18681]
Member: UDP-N-acetylmuramate--L-alanine ligase (EC 6.3.2.8). Genes: murC (DFQ06_3574, A0A4V3HGA3)
  UDP-N-acetyl-alpha-D-muramate + L-alanine + ATP = UDP-N-acetyl-alpha-D-muramoyl-L-alanine + ADP + phosphate + H(+) [RHEA:23372]
Member: UDP-N-acetylmuramoyl-L-alanyl-D-glutamate--2,6-diaminopimelate ligase (EC 6.3.2.13). Genes: murE (DFQ06_3569, A0A4R8M9V1)
  UDP-N-acetyl-alpha-D-muramoyl-L-alanyl-D-glutamate + meso-2,6-diaminopimelate + ATP = UDP-N-acetyl-alpha-D-muramoyl-L-alanyl-gamma-D-glutamyl-meso-2,6-diaminopimelate + ADP + phosphate + H(+) [RHEA:23676]
Member: UDP-N-acetylmuramoyl-tripeptide--D-alanyl-D-alanine ligase (EC 6.3.2.10). Genes: murF (DFQ06_3760, A0A4V3HG73)
  D-alanyl-D-alanine + UDP-N-acetyl-alpha-D-muramoyl-L-alanyl-gamma-D-glutamyl-meso-2,6-diaminopimelate + ATP = UDP-N-acetyl-alpha-D-muramoyl-L-alanyl-gamma-D-glutamyl-meso-2,6-diaminopimeloyl-D-alanyl-D-alanine + ADP + phosphate + H(+) [RHEA:28374]
Member: phospho-N-acetylmuramoyl-pentapeptide-transferase (EC 2.7.8.13). Genes: mraY (DFQ06_3570, A0A090W4B5)
  UDP-N-acetyl-alpha-D-muramoyl-L-alanyl-gamma-D-glutamyl-meso-2,6-diaminopimeloyl-D-alanyl-D-alanine + di-trans,octa-cis-undecaprenyl phosphate = di-trans,octa-cis-undecaprenyl diphospho-N-acetyl-alpha-D-muramoyl-L-alanyl-D-glutamyl-meso-2,6-diaminopimeloyl-D-alanyl-D-alanine + UMP [RHEA:28386]
Member: undecaprenyldiphospho-muramoylpentapeptide beta-N-acetylglucosaminyltransferase (EC 2.4.1.227). Genes: murG (DFQ06_3573, A0A4R8M569)
  di-trans,octa-cis-undecaprenyl diphospho-N-acetyl-alpha-D-muramoyl-L-alanyl-D-glutamyl-meso-2,6-diaminopimeloyl-D-alanyl-D-alanine + UDP-N-acetyl-alpha-D-glucosamine = di-trans,octa-cis-undecaprenyl diphospho-[N-acetyl-alpha-D-glucosaminyl-(1->4)]-N-acetyl-alpha-D-muramoyl-L-alanyl-D-glutamyl-meso-2,6-diaminopimeloyl-D-alanyl-D-alanine + UDP + H(+) [RHEA:31227]

Pathway: peptidoglycan biosynthesis (cell wall biogenesis) in Algibacter lectus.
